Organism: Phyllobacterium pellucidum. Proteins placed by automatic annotation (unreviewed entries).

Sub-pathway: 7,8-dihydrofolate from 2-amino-4-hydroxy-6-hydroxymethyl-7,8-dihydropteridine diphosphate and 4-aminobenzoate
Step 1 of 2: dihydropteroate synthase (EC 2.5.1.15). Genes: folP (HQ945_09715, A0A849VTQ9)
  (7,8-dihydropterin-6-yl)methyl diphosphate + 4-aminobenzoate = 7,8-dihydropteroate + diphosphate [RHEA:19949]
Step 2 of 2: tetrahydrofolate synthase (EC 6.3.2.17). Genes: HQ945_15935 (A0A849VVV5)
  (6S)-5,6,7,8-tetrahydrofolyl-(gamma-L-Glu)(n) + L-glutamate + ATP = (6S)-5,6,7,8-tetrahydrofolyl-(gamma-L-Glu)(n+1) + ADP + phosphate + H(+) [RHEA:10580]

Sub-pathway: 5,6,7,8-tetrahydrofolate from 7,8-dihydrofolate
Step 1 of 1: dihydrofolate reductase (EC 1.5.1.3). Genes: HQ945_10735 (A0A849VUN4)
  (6S)-5,6,7,8-tetrahydrofolate + NADP(+) = 7,8-dihydrofolate + NADPH + H(+) [RHEA:15009]

Not placed at a step:
Other members. Genes: folK (HQ945_09710, A0A849VPX7)

Pathway: tetrahydrofolate biosynthesis (cofactor biosynthesis) in Phyllobacterium pellucidum.
